Organism: Chlamydomonas reinhardtii
Source: MapMan bin assignment (PLAZA 5.0)

Genes assigned to this bin (3):
- CHLRE_14g626700v5 (uncharacterized protein)
- CHLRE_17g700950v5 (uncharacterized protein)
- CHLRE_16g658400v5 (uncharacterized protein)

MapMan bin: Photosynthesis > photophosphorylation > linear electron flow > ferredoxin electron carrier activities > NADP-reduction-targeted ferredoxin (Fd)
Identifier: 1.1.5.1.1
Parent bin: Photosynthesis > photophosphorylation > linear electron flow > ferredoxin electron carrier activities
